Cobalamine/B12 biosynthesis in Thioploca ingrica

Genome GCA_000828835.1 (Gammaproteobacteria); 4 of 24 orthologous groups present.

- CysG, Uroporphyrinogen-III C-methyltransferase (COG0007; EC 2.1.1.107): THII_0982 (BAP55279.1, 473 aa)
  uroporphyrinogen III + 2 S-adenosyl-L-methionine = precorrin-2 + 2 S-adenosyl-L-homocysteine + H(+)
- CobL, Precorrin-6B methylase 2 (COG2242; EC 2.1.1.132): THII_3476 (BAP57773.1, 260 aa)
  precorrin-6B + 2 S-adenosyl-L-methionine = precorrin-8X + 2 S-adenosyl-L-homocysteine + CO2 + 3 H(+)
- CobB, Cobyrinic acid a,c-diamide synthase (COG1797; EC 6.3.5.9;EC6.3.5.11): THII_3809 (BAP58106.1, 476 aa)
  hydrogenobyrinate + 2 L-glutamine + 2 ATP + 2 H2O = hydrogenobyrinate a,c-diamide + 2 L-glutamate + 2 ADP + 2 phosphate + 2 H(+); cob(II)yrinate + 2 L-glutamine + 2 ATP + 2 H2O = cob(II)yrinate a,c diamide + 2 L-glutamate + 2 ADP + 2 phosphate + 2 H(+)
- PduO, Cob(II)alamin adenosyltransferase (COG2096; EC 2.5.1.17): THII_3299 (BAP57596.1, 181 aa)
  (1) 2 cob(II)alamin + reduced [electron-transfer flavoprotein] + 2 ATP = 2 adenosylcob(III)alamin + 2 triphosphate + oxidized [electron-transfer flavoprotein] + 3 H(+). (2) 2 cob(II)yrinate a,c diamide + reduced [electron-transfer flavoprotein] + 2 ATP = 2 adenosylcob(III)yrinate a,c-diamide + 2 triphosphate + oxidized [electron-transfer flavoprotein] + 3 H(+)
Not found in this genome: CobF (COG2243), CobJ (COG1010), CobM (COG2875), CobK (COG2099), CobL (COG2241), CobH (COG2082), CobN (COG1429), CobT2 (COG4547), BtuR (COG2109), CobQ (COG1492), CbiB (COG1270), CobY (COG2266), CobU (COG2087), CobS (COG0368), CbiK (COG4822), SirB (COG2138), CbiG (COG2073), CbiD (COG1903), CobT (COG2038), CbiZ (COG1865)
